Pathway: Oxidative phosphorylation - Fervidibacter sacchari
KEGG pathway fsh00190
Organism: Fervidibacter sacchari (Prokaryotes > Bacteria > Bacteria incertae sedis > Fervidibacter)
Genes are placed on KEGG's reference pathway by orthology. The organism may not use every step.
Class: Metabolism > Energy metabolism

Reactions
  Ubiquinone + NADH + H+ => Ubiquinol + NAD+. Ubiquinone + NADH + H+ + 4 H+ <=> Ubiquinol + NAD+ + 4 H+ (R11945, EC 7.1.1.2). Catalysed by NADH-quinone oxidoreductase subunit A: ndhC (Q2T83_07340).

Other genes on the map
  Q2T83_00320: NADH-quinone oxidoreductase subunit
  Q2T83_16230: NADH-quinone oxidoreductase subunit
  Q2T83_07345: NADH-quinone oxidoreductase subunit

Modules complete in this genome
  NADH:quinone oxidoreductase, prokaryotes (M00144)
  Cytochrome c oxidase, prokaryotes (M00155)
  F-type ATPase, prokaryotes and chloroplasts (M00157)
